Organism: Laccaria bicolor S238N-H82. Proteins placed by automatic annotation (unreviewed entries).

Member: UDP-N-acetylglucosamine--dolichyl-phosphate N-acetylglucosaminephosphotransferase (EC 2.7.8.15). Genes: ALG7 (LACBIDRAFT_309240, B0CVW9)
  a di-trans,poly-cis-dolichyl phosphate + UDP-N-acetyl-alpha-D-glucosamine = an N-acetyl-alpha-D-glucosaminyl-diphospho-di-trans,poly-cis-dolichol + UMP [RHEA:13289]
Member: alpha-1,6-mannosyl-glycoprotein 6-beta-N-acetylglucosaminyltransferase (EC 2.4.1.155). Genes: LACBIDRAFT_304382 (B0DLI5), LACBIDRAFT_304384 (B0DLI7)
  N(4)-{beta-D-GlcNAc-(1->2)-[beta-D-GlcNAc-(1->4)]-alpha-D-Man-(1->3)-[beta-D-GlcNAc-(1->2)-alpha-D-Man-(1->6)]-beta-D-Man-(1->4)-beta-D-GlcNAc-(1->4)-beta-D-GlcNAc}-L-asparaginyl-[protein] + UDP-N-acetyl-alpha-D-glucosamine = N(4)-{beta-D-GlcNAc-(1->2)-[beta-D-GlcNAc-(1->4)]-alpha-D-Man-(1->3)-[beta-D-GlcNAc-(1->2)-[beta-D-GlcNAc-(1->6)]-alpha-D-Man-(1->6)]-beta-D-Man-(1->4)-beta-D-GlcNAc-(1->4)-beta-D-GlcNAc}-L-asparaginyl-[protein] + UDP + H(+) [RHEA:16921]
Member: dolichyl-phosphate-mannose--protein mannosyltransferase (EC 2.4.1.109). Genes: LACBIDRAFT_236346 (B0DG05), LACBIDRAFT_252233 (B0DKJ4)
  a di-trans,poly-cis-dolichyl beta-D-mannosyl phosphate + L-seryl-[protein] = 3-O-(alpha-D-mannosyl)-L-seryl-[protein] + a di-trans,poly-cis-dolichyl phosphate + H(+) [RHEA:17377]
  a di-trans,poly-cis-dolichyl beta-D-mannosyl phosphate + L-threonyl-[protein] = 3-O-(alpha-D-mannosyl)-L-threonyl-[protein] + a di-trans,poly-cis-dolichyl phosphate + H(+) [RHEA:53396]
Member: dolichyl-phosphate beta-D-mannosyltransferase (EC 2.4.1.83). Genes: DPM1 (LACBIDRAFT_297861, B0DB23)
  a di-trans,poly-cis-dolichyl phosphate + GDP-alpha-D-mannose = a di-trans,poly-cis-dolichyl beta-D-mannosyl phosphate + GDP [RHEA:21184]
Member: dolichyl-diphosphooligosaccharide--protein glycotransferase (EC 2.4.99.18). Genes: STT3 (LACBIDRAFT_305018, B0CT90)
  a di-trans,poly-cis-dolichyl diphosphooligosaccharide + L-asparaginyl-[protein] = N(4)-(oligosaccharide-(1->4)-N-acetyl-beta-D-glucosaminyl-(1->4)-N-acetyl-beta-D-glucosaminyl)-L-asparaginyl-[protein] + a di-trans,poly-cis-dolichyl diphosphate + H(+) [RHEA:22980]
Member: GDP-Man:Man1GlcNAc2-PP-dolichol alpha-1,3-mannosyltransferase (EC 2.4.1.132); GDP-Man:Man2GlcNAc2-PP-dolichol alpha-1,6-mannosyltransferase (EC 2.4.1.257). Genes: ALG2 (LACBIDRAFT_247825, B0D2Y7)
  a beta-D-Man-(1->4)-beta-D-GlcNAc-(1->4)-alpha-D-GlcNAc-diphospho-di-trans,poly-cis-dolichol + GDP-alpha-D-mannose = an alpha-D-Man-(1->3)-beta-D-Man-(1->4)-beta-D-GlcNAc-(1->4)-alpha-D-GlcNAc-diphospho-di-trans,poly-cis-dolichol + GDP + H(+) [RHEA:29515]
  an alpha-D-Man-(1->3)-beta-D-Man-(1->4)-beta-D-GlcNAc-(1->4)-alpha-D-GlcNAc-diphospho-di-trans,poly-cis-dolichol + GDP-alpha-D-mannose = an alpha-D-Man-(1->3)-[alpha-D-Man-(1->6)]-beta-D-Man-(1->4)-beta-D-GlcNAc-(1->4)-alpha-D-GlcNAc-diphospho-di-trans,poly-cis-dolichol + GDP + H(+) [RHEA:29519]
Member: GDP-Man:Man3GlcNAc2-PP-dolichol alpha-1,2-mannosyltransferase (EC 2.4.1.131). Genes: ALG11 (LACBIDRAFT_399402, B0CV27)
  an alpha-D-Man-(1->3)-[alpha-D-Man-(1->6)]-beta-D-Man-(1->4)-beta-D-GlcNAc-(1->4)-alpha-D-GlcNAc-diphospho-di-trans,poly-cis-dolichol + 2 GDP-alpha-D-mannose = an alpha-D-Man-(1->2)-alpha-D-Man-(1->2)-alpha-D-Man-(1->3)-[alpha-D-Man-(1->6)]-beta-D-Man-(1->4)-beta-D-GlcNAc-(1->4)-alpha-D-GlcNAc-diphospho-di-trans,poly-cis-dolichol + 2 GDP + 2 H(+) [RHEA:29523]
Member: dolichyl-P-Man:Man5GlcNAc2-PP-dolichol alpha-1,3-mannosyltransferase (EC 2.4.1.258). Genes: ALG3 (LACBIDRAFT_247511, B0D3E3)
  an alpha-D-Man-(1->2)-alpha-D-Man-(1->2)-alpha-D-Man-(1->3)-[alpha-D-Man-(1->6)]-beta-D-Man-(1->4)-beta-D-GlcNAc-(1->4)-alpha-D-GlcNAc-diphospho-di-trans,poly-cis-dolichol + a di-trans,poly-cis-dolichyl beta-D-mannosyl phosphate = an alpha-D-Man-(1->2)-alpha-D-Man-(1->2)-alpha-D-Man-(1->3)-[alpha-D-Man-(1->3)-alpha-D-Man-(1->6)]-beta-D-Man-(1->4)-beta-D-GlcNAc-(1->4)-alpha-D-GlcNAc-diphospho-di-trans,poly-cis-dolichol + a di-trans,poly-cis-dolichyl phosphate + H(+) [RHEA:29527]
Member: dolichyl-P-Man:Man7GlcNAc2-PP-dolichol alpha-1,6-mannosyltransferase (EC 2.4.1.260). Genes: ALG12 (LACBIDRAFT_302539, B0DHV0)
  an alpha-D-Man-(1->2)-alpha-D-Man-(1->2)-alpha-D-Man-(1->3)-[alpha-D-Man-(1->2)-alpha-D-Man-(1->3)-alpha-D-Man-(1->6)]-beta-D-Man-(1->4)-beta-D-GlcNAc-(1->4)-alpha-D-GlcNAc-diphospho-di-trans,poly-cis-dolichol + a di-trans,poly-cis-dolichyl beta-D-mannosyl phosphate = an alpha-D-Man-(1->2)-alpha-D-Man-(1->2)-alpha-D-Man-(1->3)-[alpha-D-Man-(1->2)-alpha-D-Man-(1->3)-[alpha-D-Man-(1->6)]-alpha-D-Man-(1->6)]-beta-D-Man-(1->4)-beta-D-GlcNAc-(1->4)-alpha-D-GlcNAc-diphospho-di-trans,poly-cis-dolichol + a di-trans,poly-cis-dolichyl phosphate + H(+) [RHEA:29535]
Member: dolichyl-P-Glc:Glc1Man9GlcNAc2-PP-dolichol alpha-1,3-glucosyltransferase (EC 2.4.1.265). Genes: ALG8 (LACBIDRAFT_311682, B0CY11)
  an alpha-D-Glc-(1->3)-alpha-D-Man-(1->2)-alpha-D-Man-(1->2)-alpha-D-Man-(1->3)-[alpha-D-Man-(1->2)-alpha-D-Man-(1->3)-[alpha-D-Man-(1->2)-alpha-D-Man-(1->6)]-alpha-D-Man-(1->6)]-beta-D-Man-(1->4)-beta-D-GlcNAc-(1->4)-alpha-D-GlcNAc-diphospho-di-trans,poly-cis-dolichol + a di-trans,poly-cis-dolichyl beta-D-glucosyl phosphate = an alpha-D-Glc-(1->3)-alpha-D-Glc-(1->3)-alpha-D-Man-(1->2)-alpha-D-Man-(1->2)-alpha-D-Man-(1->3)-[alpha-D-Man-(1->2)-alpha-D-Man-(1->3)-[alpha-D-Man-(1->2)-alpha-D-Man-(1->6)]-alpha-D-Man-(1->6)]-beta-D-Man-(1->4)-beta-D-GlcNAc-(1->4)-alpha-D-GlcNAc-diphospho-di-trans,poly-cis-dolichol + a di-trans,poly-cis-dolichyl phosphate + H(+) [RHEA:31307]
Member: dolichyl-phosphate-mannose--protein mannosyltransferase (EC 2.4.1.109). Genes: LACBIDRAFT_292007 (B0CTT0)
  a di-trans,poly-cis-dolichyl beta-D-mannosyl phosphate + L-threonyl-[protein] = 3-O-(alpha-D-mannosyl)-L-threonyl-[protein] + a di-trans,poly-cis-dolichyl phosphate + H(+) [RHEA:53396]
  a di-trans,poly-cis-dolichyl beta-D-mannosyl phosphate + L-seryl-[protein] = 3-O-(alpha-D-mannosyl)-L-seryl-[protein] + a di-trans,poly-cis-dolichyl phosphate + H(+) [RHEA:17377]
Other members. Genes: ALG9 (LACBIDRAFT_301145, B0CRG0), LACBIDRAFT_244765 (B0CSG9), ALG6 (LACBIDRAFT_399393, B0CVP2), OST1 (LACBIDRAFT_319573, B0CY97), OST2 (LACBIDRAFT_312020, B0CYW1), WBP1 (LACBIDRAFT_315784, B0D361), LACBIDRAFT_317313 (B0D4W2), SWP1 (LACBIDRAFT_297666, B0DBR0), LACBIDRAFT_294651 (B0DFZ6), LACBIDRAFT_175162 (B0DW48)

Pathway: protein glycosylation (protein modification) in Laccaria bicolor S238N-H82.
